Organism: Thiemannella venezuelensis. Proteins placed by automatic annotation (unreviewed entries).

Member: phosphogluconate dehydratase (EC 4.2.1.12). Genes: edd (FHS22_005633, A0A841D6T3)
  6-phospho-D-gluconate = 2-dehydro-3-deoxy-6-phospho-D-gluconate + H2O [RHEA:17277]

Pathway: Entner-Doudoroff pathway (carbohydrate metabolism) in Thiemannella venezuelensis.
